Tricarboxylic acid cycle in Frankliniella occidentalis

Class: Carbohydrate metabolism. Proteins placed by automatic annotation (unreviewed entries).

Sub-pathway: isocitrate from oxaloacetate
Step 1 of 2: citrate synthase (unknown stereospecificity) (EC 2.3.3.16); citrate (Si)-synthase (EC 2.3.3.1). Genes: LOC113204726 (A0A6J1S3K9)
  oxaloacetate + acetyl-CoA + H2O = citrate + CoA + H(+) [RHEA:16845]
Step 2 of 2: aconitate hydratase (EC 4.2.1.3). Genes: LOC113212980 (A0A6J1T3X7)
  citrate = D-threo-isocitrate [RHEA:10336]

Sub-pathway: succinate from succinyl-CoA (ligase route)
Step 1 of 1: succinate--CoA ligase (ADP-forming) (EC 6.2.1.5); succinate--CoA ligase (GDP-forming) (EC 6.2.1.4). Genes: LOC113205291 (A0A6J1SBL9), LOC113205147 (A0A6J1SCT2)
  succinate + ATP + CoA = succinyl-CoA + ADP + phosphate [RHEA:17661]
  GTP + succinate + CoA = succinyl-CoA + GDP + phosphate [RHEA:22120]
Step 1 of 1: succinate--CoA ligase (GDP-forming) (EC 6.2.1.4). Genes: LOC113212057 (A0A6J1SZP6)
  GTP + succinate + CoA = succinyl-CoA + GDP + phosphate [RHEA:22120]

Sub-pathway: fumarate from succinate (eukaryal route)
Step 1 of 1: succinate dehydrogenase (EC 1.3.5.1). Genes: LOC113202062 (A0A6J1RSM6), LOC113214732 (A0A6J1T8T5)
  a quinone + succinate = fumarate + a quinol [RHEA:40523]

Not placed at a step:
Other members. Genes: LOC113211942 (A0A6J1T3T7)
